Organism: Sequoiadendron giganteum
Source: MapMan bin assignment (PLAZA 5.0)

SYP5-group component (1):
SEGI_05113

SYP6-group component (1):
SEGI_08171

SYP7-group component (3):
SEGI_01703, SEGI_12220, SEGI_26778

SFT12-group component (1):
SEGI_39968

MapMan bin: Vesicle trafficking > post-Golgi trafficking > target membrane fusion > membrane fusion complexes > Qc-type SNARE components
Identifier: 22.3.5.1.4
Parent bin: Vesicle trafficking > post-Golgi trafficking > target membrane fusion > membrane fusion complexes
Child terms with annotated genes: Vesicle trafficking > post-Golgi trafficking > target membrane fusion > membrane fusion complexes > Qc-type SNARE components > SYP5-group component (1); Vesicle trafficking > post-Golgi trafficking > target membrane fusion > membrane fusion complexes > Qc-type SNARE components > SYP6-group component (1); Vesicle trafficking > post-Golgi trafficking > target membrane fusion > membrane fusion complexes > Qc-type SNARE components > SYP7-group component (3); Vesicle trafficking > post-Golgi trafficking > target membrane fusion > membrane fusion complexes > Qc-type SNARE components > SFT12-group component (1)
